CO2 fixation into oxaloacetate (anaplerotic)

Organism: Zea mays CML247
Source: MaizeGDB_E2P2_CML247 E2P2 pathway table (computationally predicted pathway/genome database)

Reactions in order:
1. CO2 + H2O <=> hydrogen carbonate + H+ (EC 4.2.1.1; RXN0-5224)
   enzyme: carbonic anhydrase, encoded by Zm00023ab039250, Zm00023ab039270, Zm00023ab085550, Zm00023ab095750, Zm00023ab103500, Zm00023ab104260, Zm00023ab163000, Zm00023ab163020, Zm00023ab181410, Zm00023ab202680, Zm00023ab325110, Zm00023ab370010, Zm00023ab399230
2. phosphoenolpyruvate + hydrogen carbonate => phosphate + oxaloacetate (EC 4.1.1.31; PEPCARBOX-RXN)
   enzyme: phosphoenolpyruvate carboxylase, encoded by Zm00023ab129810, Zm00023ab165920, Zm00023ab210220, Zm00023ab245970, Zm00023ab319220, Zm00023ab381620, Zm00023ab394440

Genes (20): Zm00023ab039250, Zm00023ab039270, Zm00023ab085550, Zm00023ab095750, Zm00023ab103500, Zm00023ab104260, Zm00023ab163000, Zm00023ab163020, Zm00023ab181410, Zm00023ab202680, Zm00023ab325110, Zm00023ab370010, Zm00023ab399230, Zm00023ab129810, Zm00023ab165920, Zm00023ab210220, Zm00023ab245970, Zm00023ab319220, Zm00023ab381620, Zm00023ab394440

Identifier: PWYQT-4429
Synonyms: CO2 fixation into oxaloacetic acid (anaplerotic)
Pathway class: CO2 Fixation
Evidence in the reference record: experimental
References: PMID 12913167

Summary (from the reference record of this pathway):
This anapleurotic pathway replenishes the intermediates of the TCA cycle II (plants and fungi). Whereas in the leaves of C4 and CAM plants, the phosphoenolpyruvate carboxylase catalyzes the primary fixation of atmospheric CO2, in most non-photosynthetic tissues and in the leaves of C3 plants, it is the major anapleurotic enzyme for the replenishement of intermediates of the TCA cycle via oxaloacetate. A number of genes have been identified in Arabidopsis thaliana that are predicted to encore phosphoenolpyruvate carboxylases [PMID 16283377]. However, to date, none of their gene products have been confirmed to catalyze the predicted activity.
